Amino acid metabolism > biosynthesis > aspartate family > aspartate-derived amino acids > methionine > L-homocysteine S-methyltransferase activities > methyl-tetrahydrofolate-dependent methionine synthase
Daucus carota, MapMan bin assignment (PLAZA 5.0)

Identifier: 4.1.2.2.6.2.1
Parent bin: Amino acid metabolism > biosynthesis > aspartate family > aspartate-derived amino acids > methionine > L-homocysteine S-methyltransferase activities

Genes assigned to this bin (4):
DCAR_009082, DCAR_012288, DCAR_013479, DCAR_020659
